A KEGG organism pathway
Organism: Priestia filamentosa (Prokaryotes > Bacteria > Bacilli > Priestia)
Genes are placed on KEGG's reference pathway by orthology. The organism may not use every step.

Reactions
- Phosphonoacetaldehyde => Acetaldehyde. Phosphonoacetaldehyde + H2O <=> Acetaldehyde + Orthophosphate (R00747, EC 3.11.1.1). Catalysed by phosphonoacetaldehyde hydrolase: BEH_01675.
- 2-Aminoethylphosphonate => Phosphonoacetaldehyde. 2-Aminoethylphosphonate + Pyruvate <=> Phosphonoacetaldehyde + L-Alanine (R04152, EC 2.6.1.37). Catalysed by 2-aminoethylphosphonate-pyruvate transaminase: BEH_01670.

This pathway is Phosphonate and phosphinate metabolism - Priestia filamentosa.
KEGG pathway beo00440
Class: Metabolism > Metabolism of other amino acids

Natural products containing carbon-phosphorous bonds, so-called C-P compounds, are derivatives of phosphonate and phosphinate with substitution of alkyl group for hydrogen of phosphorus-hydrogen bonds. C-P compounds have been found in many organisms, but only protists and bacteria, mostly Actinobacteria, have biosynthetic capacity. A common reaction in the biosynthetic pathway is C-P bond forming reaction from phosphoenolpyruvate (PEP) to phosphonopyruvate (PnPy) catalyzed by PEP phosphomutase. 2-Aminoethylphosphonate (AEP) is the most abundant C-P compound in the natural world. AEP derivatives include phosphonoprotein, phosphonoglycan, and phosphonolipid. Other known C-P compounds are bioactive substances used in medicine (antibiotics) and agriculture (herbicide) such as fosfomycin, FR-33289, rhizocticin, and bialaphos.
